A KEGG organism pathway
Organism: Corynebacterium auris (Prokaryotes > Bacteria > Actinomycetota > Corynebacterium)
Derived from the reference map by orthology, which does not show that the pathway is active here.
Only part of this genome's gene assignments is listed here.

## Reaction sequence 1
1) L-Glutamate => L-Glutamyl 5-phosphate. ATP + L-Glutamate <=> ADP + L-Glutamyl 5-phosphate (R00239, EC 2.7.2.11). Catalysed by glutamate 5-kinase: proB (CAURIS_08515).
2) L-Glutamyl 5-phosphate => L-Glutamate 5-semialdehyde. L-Glutamate 5-semialdehyde + Orthophosphate + NADP+ <=> L-Glutamyl 5-phosphate + NADPH + H+ (R03313, EC 1.2.1.41). Catalysed by glutamate-5-semialdehyde dehydrogenase: proA (CAURIS_08495).
3) L-Glutamate 5-semialdehyde <=> (S)-1-Pyrroline-5-carboxylate. L-Glutamate 5-semialdehyde <=> (S)-1-Pyrroline-5-carboxylate + H2O (R03314). Non-enzymatic.
4) (S)-1-Pyrroline-5-carboxylate <=> L-Proline. L-Proline + NADP+ <=> (S)-1-Pyrroline-5-carboxylate + NADPH + H+ (R01251, EC 1.5.1.2). Catalysed by pyrroline-5-carboxylate reductase: proC (CAURIS_01445).

## Further reactions
- (S)-1-Pyrroline-5-carboxylate <=> L-Proline. L-Proline + NAD+ <=> (S)-1-Pyrroline-5-carboxylate + NADH + H+ (R01248, EC 1.5.1.2). Catalysed by pyrroline-5-carboxylate reductase: proC.
- L-1-Pyrroline-3-hydroxy-5-carboxylate => Hydroxyproline. Hydroxyproline + NAD+ <=> L-1-Pyrroline-3-hydroxy-5-carboxylate + NADH + H+ (R03291, EC 1.5.1.2). Catalysed by pyrroline-5-carboxylate reductase: proC.
- L-1-Pyrroline-3-hydroxy-5-carboxylate => Hydroxyproline. Hydroxyproline + NADP+ <=> L-1-Pyrroline-3-hydroxy-5-carboxylate + NADPH + H+ (R03293, EC 1.5.1.2). Catalysed by pyrroline-5-carboxylate reductase: proC.

Name of this pathway: Arginine and proline metabolism - Corynebacterium auris
KEGG pathway caui00330
Class: Metabolism > Amino acid metabolism

## Modules complete in this genome
- Proline biosynthesis, glutamate => proline (M00015)
